# Base excision repair - Marinobacter alkaliphilus
KEGG pathway mall03410
Organism: Marinobacter alkaliphilus (Prokaryotes > Bacteria > other Gammaproteobacteria > Marinobacter)
The steps and any description are KEGG's general ones. This genome's genes are matched to them by orthology.
Class: Genetic Information Processing > Replication and repair

[Genes]
- nth (PBN92_11975): endonuclease III [K10773; EC 3.2.2.-, 4.2.99.18]
- ung (PBN92_04860): uracil-DNA glycosylase [K03648; EC 3.2.2.27]
- mutY (PBN92_16325): A/G-specific adenine glycosylase [K03575; EC 3.2.2.31]
- mutM (PBN92_18955): bifunctional DNA-formamidopyrimidine glycosylase/DNA-(apurinic or apyrimidinic site) lyase [K10563; EC 3.2.2.23, 4.2.99.18]
- PBN92_00720: DNA-3-methyladenine glycosylase I [K01246; EC 3.2.2.20]
- PBN92_02645: exodeoxyribonuclease III [K01142; EC 3.1.11.2]
- xthA (PBN92_09850): exodeoxyribonuclease III [K01142; EC 3.1.11.2]
- polA (PBN92_02615): DNA polymerase I [K02335; EC 2.7.7.7]
- recJ (PBN92_04845): single-stranded-DNA-specific exonuclease RecJ [K07462; EC 3.1.-.-]
- ligA (PBN92_10775): NAD-dependent DNA ligase LigA [K01972; EC 6.5.1.2]
